UDP-N-acetyl-alpha-D-glucosamine biosynthesis in Mergibacter septicus

Class: Nucleotide-sugar biosynthesis. Proteins placed by automatic annotation (unreviewed entries).

Sub-pathway: UDP-N-acetyl-alpha-D-glucosamine from N-acetyl-alpha-D-glucosamine 1-phosphate
Step 1 of 1: UDP-N-acetylglucosamine diphosphorylase (EC 2.7.7.23); glucosamine-1-phosphate N-acetyltransferase (EC 2.3.1.157). Genes: glmU (CEP48_07645, A0A8E3MHH9)
  N-acetyl-alpha-D-glucosamine 1-phosphate + UTP + H(+) = UDP-N-acetyl-alpha-D-glucosamine + diphosphate [RHEA:13509]
  alpha-D-glucosamine 1-phosphate + acetyl-CoA = N-acetyl-alpha-D-glucosamine 1-phosphate + CoA + H(+) [RHEA:13725]
